Organism: Halarchaeum rubridurum. Proteins placed by automatic annotation (unreviewed entries).

Member: coenzyme F420-1:gamma-L-glutamate ligase (EC 6.3.2.34); coenzyme F420-0:L-glutamate ligase (EC 6.3.2.31). Genes: cofE (GCM10009017_20530, A0A830G133)
  oxidized coenzyme F420-1 + GTP + L-glutamate = oxidized coenzyme F420-2 + GDP + phosphate + H(+) [RHEA:30523]
  oxidized coenzyme F420-0 + GTP + L-glutamate = oxidized coenzyme F420-1 + GDP + phosphate + H(+) [RHEA:30555]
Member: 2-phospho-L-lactate guanylyltransferase (EC 2.7.7.68). Genes: cofC (GCM10009017_03640, A0A830FJH6)
  (2S)-2-phospholactate + GTP + H(+) = (2S)-lactyl-2-diphospho-5'-guanosine + diphosphate [RHEA:63424]
Member: 2-phospho-L-lactate transferase (EC 2.7.8.28). Genes: cofD (GCM10009017_01150, A0A830FSF6)
  (2S)-lactyl-2-diphospho-5'-guanosine + 7,8-didemethyl-8-hydroxy-5-deazariboflavin = oxidized coenzyme F420-0 + GMP + H(+) [RHEA:63444]

Pathway: coenzyme F420 biosynthesis (cofactor biosynthesis) in Halarchaeum rubridurum.
